Phosphatidylglycerol biosynthesis in Colletotrichum higginsianum IMI 349063

Class: Phospholipid metabolism. Proteins placed by automatic annotation (unreviewed entries).

Sub-pathway: phosphatidylglycerol from CDP-diacylglycerol
Step 1 of 2: CDP-diacylglycerol--glycerol-3-phosphate 1-phosphatidyltransferase (EC 2.7.8.5). Genes: CH63R_06642 (A0A1B7YG69)
  a CDP-1,2-diacyl-sn-glycerol + sn-glycerol 3-phosphate = a 1,2-diacyl-sn-glycero-3-phospho-(1'-sn-glycero-3'-phosphate) + CMP + H(+) [RHEA:12593]
